Organism: Natronococcus occultus SP4, genome GCF_000328685.1 (Euryarchaeota); 15 of 23 orthologous groups of one pathway present.

- AroD, 3-dehydroquinate dehydratase (COG0710; EC 4.2.1.10): NATOC_RS03000 (WP_015319937.1, 234 aa)
  3-dehydroquinate = 3-dehydroshikimate + H2O
- AroE, Shikimate 5-dehydrogenase (COG0169; EC 1.1.1.25): NATOC_RS03340 (WP_015320006.1, 266 aa)
  shikimate + NADP(+) = 3-dehydroshikimate + NADPH + H(+)
- AroK2, Archaeal shikimate kinase (COG1685; EC 2.7.1.71): NATOC_RS15955 (WP_015322511.1, 289 aa)
  shikimate + ATP = 3-phosphoshikimate + ADP + H(+)
- AroA, 5-enolpyruvylshikimate-3-phosphate synthase (COG0128; EC 2.5.1.19): NATOC_RS04395 (WP_015320216.1, 429 aa)
  3-phosphoshikimate + phosphoenolpyruvate = 5-O-(1-carboxyvinyl)-3-phosphoshikimate + phosphate
- AroC, Chorismate synthase (COG0082; EC 4.2.3.5): NATOC_RS04360 (WP_015320210.1, 383 aa)
  5-O-(1-carboxyvinyl)-3-phosphoshikimate = chorismate + phosphate
- PheA, Chorismate mutase (COG1605; EC 5.4.99.5): NATOC_RS15950 (WP_015322510.1, 106 aa)
  chorismate = prephenate
- PheA2, Prephenate dehydratase (COG0077; EC 4.2.1.51): NATOC_RS11985 (WP_015321715.1, 272 aa)
  prephenate + H(+) = 3-phenylpyruvate + CO2 + H2O
- TyrA, Prephenate dehydrogenase (COG0287; EC 1.3.1.12): NATOC_RS04305 (WP_015320199.1, 250 aa)
  prephenate + NAD(+) = 3-(4-hydroxyphenyl)pyruvate + CO2 + NADH
- TrpE, Anthranilate/para-aminobenzoate synthases component I (COG0147): NATOC_RS03330 (WP_015320004.1, 542 aa)
- PabA, Anthranilate/para-aminobenzoate synthase component II (glutamine amidotransferase) (COG0512): NATOC_RS03325 (WP_015320003.1, 228 aa), NATOC_RS18135 (WP_015322938.1, 211 aa)
- TrpD, Anthranilate phosphoribosyltransferase glycosyltransferase domain (COG0547; EC 2.4.2.18): NATOC_RS01650 (WP_015319673.1, 355 aa), NATOC_RS18120 (WP_015322936.1, 342 aa)
  N-(5-phospho-beta-D-ribosyl)anthranilate + diphosphate = 5-phospho-alpha-D-ribose 1-diphosphate + anthranilate
- TrpF, Phosphoribosylanthranilate isomerase (COG0135; EC 5.3.1.24): NATOC_RS18125 (WP_015322937.1, 219 aa)
  N-(5-phospho-beta-D-ribosyl)anthranilate = 1-(2-carboxyphenylamino)-1-deoxy-D-ribulose 5-phosphate
- TrpC, Indole-3-glycerol phosphate synthase (COG0134; EC 4.1.1.48): NATOC_RS03090 (WP_015319954.1, 257 aa)
  1-(2-carboxyphenylamino)-1-deoxy-D-ribulose 5-phosphate + H(+) = (1S,2R)-1-C-(indol-3-yl)glycerol 3-phosphate + CO2 + H2O
- TrpA, Tryptophan synthase alpha chain (COG0159; EC 4.2.1.20): NATOC_RS03080 (WP_015319952.1, 292 aa)
  (1S,2R)-1-C-(indol-3-yl)glycerol 3-phosphate + L-serine = D-glyceraldehyde 3-phosphate + L-tryptophan + H2O
- TrpB, Tryptophan synthase beta chain (COG0133; EC 4.2.1.20): NATOC_RS03085 (WP_015319953.1, 435 aa), NATOC_RS09995 (WP_015321319.1, 383 aa)
  (1S,2R)-1-C-(indol-3-yl)glycerol 3-phosphate + L-serine = D-glyceraldehyde 3-phosphate + L-tryptophan + H2O
Not found in this genome: AroGA (COG2876), AroG1 (COG0722), AroG2 (COG3200), AroB (COG0337), AroQ (COG0757), AroK (COG0703), AroH (COG4401), TrpB2 (COG1350)

Pathway or system: Aromatic amino acid biosynthesis.
